Fatty Acid Oxidation (SMP0373203)

Organism: Parabacteroides goldsteinii dnLKV18
Category: Metabolite Pathway / Metabolic
Propagated by homology from SMP0000781

Proteins:
Histidine--tRNA ligase

Genes in the diagram:
menB, hisS, C803_05282

Compounds and other labels in the diagram:
(3S)-3-hydroxyacyl-CoA ; a 2,3,4- saturated fatty acid; a 2,3,4-saturated fatty acyl CoA ; a 3-oxoacyl-CoA ; Acetyl-CoA; Adenosine monophosphate; Adenosine triphosphate; an oxidized electron-transfer flavoprotein ; a trans-2-enoyl-CoA ; Coenzyme A; Hydrogen Ion; NAD; NADH; Pyrophosphate; Reduced electron-transfer flavoprotein; Water

Summary:
Fatty acid oxidation is also known as beta-oxidation. The fatty acid oxidation pathway converts fatty acids into acetyl-CoA under both anaerobic and aerobic conditions. Enzymes in this pathway can process short and long chain fatty acids, both starting the conversion of acyl-CoA to enoyl-CoA. The pathway continues in a cycle, each turn removing two carbon atoms from the input acyl-CoA to produce acetyl-CoA and NADH. Fatty acids are an important source of energy because they can be reduced due to their anhydrous properties. In addition, fatty acid oxidation yields more energy when compared to carbohydrates.